UMP biosynthesis via de novo pathway in Giesbergeria anulus

Class: Pyrimidine metabolism. Proteins placed by automatic annotation (unreviewed entries).

Sub-pathway: (S)-dihydroorotate from bicarbonate
Step 1 of 3: carbamoyl-phosphate synthase (glutamine-hydrolyzing) (EC 6.3.5.5); glutaminase (EC 3.5.1.2). Genes: carA (SAMN02982919_00586, A0A1H9FM10)
  hydrogencarbonate + L-glutamine + 2 ATP + H2O = carbamoyl phosphate + L-glutamate + 2 ADP + phosphate + 2 H(+) [RHEA:18633]
  L-glutamine + H2O = L-glutamate + NH4(+) [RHEA:15889]
Step 1 of 3: carbamoyl-phosphate synthase (glutamine-hydrolyzing) (EC 6.3.5.5); carbamoyl-phosphate synthase (ammonia) (EC 6.3.4.16). Genes: carB (SAMN02982919_00585, A0A1H9FLU1)
  hydrogencarbonate + L-glutamine + 2 ATP + H2O = carbamoyl phosphate + L-glutamate + 2 ADP + phosphate + 2 H(+) [RHEA:18633]
  hydrogencarbonate + NH4(+) + 2 ATP = carbamoyl phosphate + 2 ADP + phosphate + 2 H(+) [RHEA:18029]
Step 2 of 3: aspartate carbamoyltransferase (EC 2.1.3.2). Genes: pyrB (SAMN02982919_03120, A0A1H9SHB9)
  carbamoyl phosphate + L-aspartate = N-carbamoyl-L-aspartate + phosphate + H(+) [RHEA:20013]
Step 3 of 3: dihydroorotase (EC 3.5.2.3). Genes: pyrC (SAMN02982919_01546, A0A1H9KFU5)
  (S)-dihydroorotate + H2O = N-carbamoyl-L-aspartate + H(+) [RHEA:24296]

Sub-pathway: orotate from (S)-dihydroorotate (quinone route)
Step 1 of 1: dihydroorotate dehydrogenase (quinone) (EC 1.3.5.2). Genes: pyrD (SAMN02982919_00531, A0A1H9FFJ2)
  (S)-dihydroorotate + a quinone = orotate + a quinol [RHEA:30187]

Sub-pathway: UMP from orotate
Step 1 of 2: orotate phosphoribosyltransferase (EC 2.4.2.10). Genes: pyrE (SAMN02982919_01903, A0A1H9M8D8)
  orotidine 5'-phosphate + diphosphate = orotate + 5-phospho-alpha-D-ribose 1-diphosphate [RHEA:10380]
Step 2 of 2: orotidine-5'-phosphate decarboxylase (EC 4.1.1.23). Genes: pyrF (SAMN02982919_02652, A0A1H9QH80)
  orotidine 5'-phosphate + H(+) = UMP + CO2 [RHEA:11596]
